Organism: Mitsuokella jalaludinii. Proteins placed by automatic annotation (unreviewed entries).

Sub-pathway: phosphatidylethanolamine from CDP-diacylglycerol
Step 2 of 2: phosphatidylserine decarboxylase (EC 4.1.1.65). Genes: psd (ERS852385_02039, A0A174C309)
  a 1,2-diacyl-sn-glycero-3-phospho-L-serine + H(+) = a 1,2-diacyl-sn-glycero-3-phosphoethanolamine + CO2 [RHEA:20828]

Pathway: phosphatidylethanolamine biosynthesis (phospholipid metabolism) in Mitsuokella jalaludinii.
